A KEGG organism pathway
Organism: Natrialba magadii (Prokaryotes > Archaea > Methanobacteriota > Natrialba)
Projected from a reference pathway through KEGG orthologs, so not all of it need apply to this organism.

[Genes]
- trpE (Nmag_0062): anthranilate synthase component 1 [K01657; EC 4.1.3.27]
- pabB (Nmag_2792): aminodeoxychorismate synthase component 1 [K01657; EC 4.1.3.27]
- trpG (Nmag_0061): anthranilate synthase component 2 [K01658; EC 4.1.3.27]
- pabA (Nmag_2793): aminodeoxychorismate synthase component 2 [K01658; EC 4.1.3.27]
- Nmag_1789: ABC-type transport system periplasmic substrate-binding protein [K02055]
- Nmag_2372: ABC-type transport system periplasmic substrate-binding protein [K02055]
- Nmag_1787: ABC-type transport system permease protein [K02053, K02054]
- Nmag_2373: ABC-type transport system permease protein [K02053]
- Nmag_2374: ABC-type transport system permease protein [K02053]
- Nmag_2375: ABC-type transport system ATP-binding protein [K02052]
- Nmag_1254: ABC-type transport system periplasmic substrate-binding protein (probable substrate branched-chain amino acids) [K01999]
- Nmag_1387: chemotactic signal transduction system periplasmic substrate-binding protein [K01999]
- livJ2 (Nmag_2173): ABC-type transport system periplasmic substrate-binding protein (probable substrate branched-chain amino acids) [K01999]
- livH2 (Nmag_2176): ABC-type transport system permease protein (probable substrate branched-chain amino acids) [K01997]
- livH1 (Nmag_3086): ABC-type transport system permease protein (probable substrate branched-chain amino acids) [K01997]
- livM2 (Nmag_2177): ABC-type transport system permease protein (probable substrate branched-chain amino acids) [K01998]
- livM1 (Nmag_3087): ABC-type transport system permease protein (probable substrate branched-chain amino acids) [K01998]
- livG2 (Nmag_2174): ABC-type transport system ATP-binding protein (probable substrate branched-chain amino acids) [K01995]
- livG1 (Nmag_3088): ABC-type transport system ATP-binding protein (probable substrate branched-chain amino acids) [K01995]
- livF2 (Nmag_2175): ABC-type transport system ATP-binding protein (probable substrate branched-chain amino acids) [K01996]
- livF1 (Nmag_3089): ABC-type transport system ATP-binding protein (probable substrate branched-chain amino acids) [K01996]
- acs2 (Nmag_2120): acyl-CoA synthetase [K01897; EC 6.2.1.3]
- acs3 (Nmag_2186): acyl-CoA synthetase [K01897; EC 6.2.1.3]
- acs6 (Nmag_2902): acyl-CoA synthetase [K01897; EC 6.2.1.3]
- acs9 (Nmag_3097): acyl-CoA synthetase [K01897; EC 6.2.1.3]
- acs10 (Nmag_3407): acyl-CoA synthetase [K01897; EC 6.2.1.3]
- dppA10 (Nmag_0005): ABC-type transport system periplasmic substrate-binding protein (probable substrate dipeptide/oligopeptide) [K02035]
- dppA1 (Nmag_0184): ABC-type transport system periplasmic substrate-binding protein (probable substrate dipeptide/oligopeptide) [K02035]
- dppA4 (Nmag_2491): ABC-type transport system periplasmic substrate-binding protein (probable substrate dipeptide/oligopeptide) [K02035]
- dppA8 (Nmag_2492): ABC-type transport system periplasmic substrate-binding protein (probable substrate dipeptide/oligopeptide) [K02035]
- dppA11 (Nmag_3201): ABC-type transport system periplasmic substrate-binding protein (probable substrate dipeptide/oligopeptide) [K02035]
- dppA9 (Nmag_3647): ABC-type transport system periplasmic substrate-binding protein (probable substrate dipeptide/oligopeptide) [K02035]
- dppA5 (Nmag_3648): ABC-type transport system periplasmic substrate-binding protein (probable substrate dipeptide/oligopeptide) [K02035]
- dppA6 (Nmag_3996): ABC-type transport system periplasmic substrate-binding protein (probable substrate dipeptide/oligopeptide) [K02035]
- dppA7 (Nmag_4050): ABC-type transport system periplasmic substrate-binding protein (probable substrate dipeptide/oligopeptide) [K02035]
- dppB1 (Nmag_0183): ABC-type transport system permease protein (probable substrate dipeptide/oligopeptide) [K02033]
- dppB2 (Nmag_0581): ABC-type transport system permease protein (probable substrate dipeptide/oligopeptide) [K02033]
- dppB3 (Nmag_1437): ABC-type transport system permease protein (probable substrate dipeptide/oligopeptide) [K02033]
- dppB4 (Nmag_2490): ABC-type transport system permease protein (probable substrate dipeptide/oligopeptide) [K02033]
- dppB8 (Nmag_2493): ABC-type transport system permease protein (probable substrate dipeptide/oligopeptide) [K02033]
- dppB5 (Nmag_3649): ABC-type transport system permease protein (probable substrate dipeptide/oligopeptide) [K02033]
- dppB6 (Nmag_3995): ABC-type transport system permease protein (probable substrate dipeptide/oligopeptide) [K02033]
- dppB7 (Nmag_4049): ABC-type transport system permease protein (probable substrate dipeptide/oligopeptide) [K02033]
- dppC1 (Nmag_0182): ABC-type transport system permease protein (probable substrate dipeptide/oligopeptide) [K02034]
- dppC2 (Nmag_0580): ABC-type transport system permease protein (probable substrate dipeptide/oligopeptide) [K02034]
- dppC3 (Nmag_1436): ABC-type transport system permease protein (probable substrate dipeptide/oligopeptide) [K02034]
- dppC4 (Nmag_2489): ABC-type transport system permease protein (probable substrate dipeptide/oligopeptide) [K02034]
- dppC8 (Nmag_2494): ABC-type transport system permease protein (probable substrate dipeptide/oligopeptide) [K02034]
- dppC5 (Nmag_3650): ABC-type transport system permease protein (probable substrate dipeptide/oligopeptide) [K02034]
- dppC6 (Nmag_3994): ABC-type transport system permease protein (probable substrate dipeptide/oligopeptide) [K02034]
- dpp7 (Nmag_4047): ABC-type transport system permease protein (probable substrate dipeptide/oligopeptide) [K02034]
- dppD1 (Nmag_0181): ABC-type transport system ATP-binding protein (probable substrate dipeptide/oligopeptide) [K02031]
- dppD2 (Nmag_0579): ABC-type transport system ATP-binding protein (probable substrate dipeptide/oligopeptide) [K02031]
- dppD3 (Nmag_1435): ABC-type transport system ATP-binding protein (probable substrate dipeptide/oligopeptide) [K02031]
- dppD4 (Nmag_2488): ABC-type transport system ATP-binding protein (probable substrate dipeptide/oligopeptide) [K02031]
- dppD8 (Nmag_2495): ABC-type transport system ATP-binding protein (probable substrate dipeptide/oligopeptide) [K02031]
- dppD5 (Nmag_3651): ABC-type transport system ATP-binding protein (probable substrate dipeptide/oligopeptide) [K02031]
- dppD6 (Nmag_3993): ABC-type transport system ATP-binding protein (probable substrate dipeptide/oligopeptide) [K02031]
- dppF1 (Nmag_0180): ABC-type transport system ATP-binding protein (probable substrate dipeptide/oligopeptide) [K02032]
- dppF2 (Nmag_0578): ABC-type transport system ATP-binding protein (probable substrate dipeptide/oligopeptide) [K02032]
- dppF5 (Nmag_3652): ABC-type transport system ATP-binding protein (probable substrate dipeptide/oligopeptide) [K02032]
- dppF6 (Nmag_3992): ABC-type transport system ATP-binding protein (probable substrate dipeptide/oligopeptide) [K02032]
- dppF7 (Nmag_4045): ABC-type transport system ATP-binding protein (probable substrate dipeptide/oligopeptide) [K02032]
- Nmag_0073: S8 family serine protease [K14645; EC 3.4.21.-]
- Nmag_0714: serine protease halolysin [K14645; EC 3.4.21.-]
- nep (Nmag_0715): serine protease halolysin Nep [K14645; EC 3.4.21.-]
- secY (Nmag_0233): protein translocase subunit SecY [K03076]
- ftsY (Nmag_1815): signal recognition particle receptor FtsY [K03110]
- srp54 (Nmag_1802): signal recognition particle 54K protein [K03106; EC 3.6.5.4]

The pathway described above: Quorum sensing - Natrialba magadii
KEGG pathway nmg02024
Class: Cellular Processes > Cellular community - prokaryotes
